# Pantothenate and CoA biosynthesis - Fragaria vesca (woodland strawberry)
KEGG pathway fve00770
Organism: Fragaria vesca (woodland strawberry) (Eukaryotes > Plants > Eudicots > Rose family)
Projected from a reference pathway through KEGG orthologs, so not all of it need apply to this organism.
Class: Metabolism > Metabolism of cofactors and vitamins

Coenzyme A biosynthesis, pantothenate => CoA (module M00120, complete in this genome):
Step 1: Pantothenate => D-4'-Phosphopantothenate. ATP + Pantothenate <=> ADP + D-4'-Phosphopantothenate (R03018, EC 2.7.1.33). Catalysed by type II pantothenate kinase: 101307582.
Step 2: D-4'-Phosphopantothenate => (R)-4'-Phosphopantothenoyl-L-cysteine. ATP + D-4'-Phosphopantothenate + L-Cysteine <=> AMP + Diphosphate + (R)-4'-Phosphopantothenoyl-L-cysteine (R04230, EC 6.3.2.51). Catalysed by phosphopantothenate---cysteine ligase (ATP): 101302311.
Step 3: (R)-4'-Phosphopantothenoyl-L-cysteine => Pantetheine 4'-phosphate. (R)-4'-Phosphopantothenoyl-L-cysteine <=> Pantetheine 4'-phosphate + CO2 (R03269, EC 4.1.1.36). Catalysed by phosphopantothenoylcysteine decarboxylase: 101303124.
Step 4: Pantetheine 4'-phosphate <=> Dephospho-CoA. ATP + Pantetheine 4'-phosphate <=> Diphosphate + Dephospho-CoA (R03035, EC 2.7.7.3). Catalysed by pantetheine-phosphate adenylyltransferase: 105349276.
Step 5: Dephospho-CoA => CoA. ATP + Dephospho-CoA <=> ADP + CoA (R00130, EC 2.7.1.24). Catalysed by dephospho-CoA kinase: 101308744, 101292776.

Pyrimidine degradation, uracil => beta-alanine, thymine => 3-aminoisobutanoate (module M00046, complete in this genome):
Step 1: Uracil <=> 5,6-Dihydrouracil. 5,6-Dihydrouracil + NADP+ <=> Uracil + NADPH + H+ (R00978, EC 1.3.1.2). Catalysed by dihydropyrimidine dehydrogenase (NADP+): 101301107.
Step 2: 5,6-Dihydrouracil => 3-Ureidopropionate. 5,6-Dihydrouracil + H2O <=> 3-Ureidopropionate (R02269, EC 3.5.2.2). Catalysed by dihydropyrimidinase: 101303008.
Step 3: 3-Ureidopropionate => beta-Alanine. 3-Ureidopropionate + H2O <=> beta-Alanine + CO2 + Ammonia (R00905, EC 3.5.1.6). Catalysed by beta-ureidopropionase: 101308038.
Step 4: New starting compound: Thymine => (R)-5,6-Dihydrothymine. (R)-5,6-Dihydrothymine + NADP+ <=> Thymine + NADPH + H+ (R01415, EC 1.3.1.2). Catalysed by dihydropyrimidine dehydrogenase (NADP+): 101301107.
Step 5: (R)-5,6-Dihydrothymine => (R)-3-Ureidoisobutyrate. (R)-5,6-Dihydrothymine + H2O <=> (R)-3-Ureidoisobutyrate (R03055, EC 3.5.2.2). Catalysed by dihydropyrimidinase: 101303008.
Step 6: (R)-3-Ureidoisobutyrate => (R)-3-Amino-2-methylpropanoate. (R)-3-Ureidoisobutyrate + H2O <=> (R)-3-Amino-2-methylpropanoate + CO2 + Ammonia (R04666, EC 3.5.1.6). Catalysed by beta-ureidopropionase: 101308038.

Pantothenate biosynthesis, 2-oxoisovalerate/spermine => pantothenate (module M00913, partly present):
Step 1: 3-Methyl-2-oxobutanoic acid => 2-Dehydropantoate. 5,10-Methylenetetrahydrofolate + 3-Methyl-2-oxobutanoic acid + H2O <=> Tetrahydrofolate + 2-Dehydropantoate (R01226, EC 2.1.2.11). Catalysed by 3-methyl-2-oxobutanoate hydroxymethyltransferase: 101308211, 101304334.
Step 2: 2-Dehydropantoate <=> (R)-Pantoate. Reaction R02472. No gene is listed for this step.
Step 3: New starting compound: Spermine => 3-Aminopropanal. Spermine + Oxygen + H2O <=> Spermidine + 3-Aminopropanal + Hydrogen peroxide (R09076, EC 1.5.3.17). Catalysed by polyamine oxidase: 101293234, 101293991.
Step 4: 3-Aminopropanal => beta-Alanine. 3-Aminopropanal + NAD+ + H2O <=> beta-Alanine + NADH + H+ (R00904, EC 1.2.1.3). Catalysed by aldehyde dehydrogenase (NAD+): 101298221, 101311183, 101309287, 101311533, 101313059, 101310892.
Step 5: (R)-Pantoate + beta-Alanine => Pantothenate. ATP + (R)-Pantoate + beta-Alanine <=> AMP + Diphosphate + Pantothenate (R02473, EC 6.3.2.1). Catalysed by pantoate--beta-alanine ligase: 101298957.

Further reactions:
- L-Valine <=> 3-Methyl-2-oxobutanoic acid. L-Valine + 2-Oxoglutarate <=> 3-Methyl-2-oxobutanoic acid + L-Glutamate (R01214, EC 2.6.1.42). Catalysed by branched-chain amino acid aminotransferase: 101290706, 101291791, 101306476, 101298674, 101298386, 101298362.
- Pantetheine 4'-phosphate <=> Dephospho-CoA. Dephospho-CoA + H2O <=> Pantetheine 4'-phosphate + AMP (R03036, EC 3.6.1.9). Catalysed by ectonucleotide pyrophosphatase/phosphodiesterase family member 1/3: 101293423.
- CoA + Apo-[acyl-carrier protein] => Acyl-carrier protein + Adenosine 3',5'-bisphosphate. CoA + Apo-[acyl-carrier protein] <=> Adenosine 3',5'-bisphosphate + Acyl-carrier protein (R01625, EC 2.7.8.-). Catalysed by 4'-phosphopantetheinyl transferase: 101290987, 101302683.
- Pyruvate => (S)-2-Acetolactate. (S)-2-Acetolactate + CO2 <=> 2 Pyruvate (R00226, EC 2.2.1.6). Catalysed by acetolactate synthase I/II/III large subunit: 101292251; acetolactate synthase I/III small subunit: 101315221, 101311520, 101295370.
- (S)-2-Acetolactate => (R)-2,3-Dihydroxy-3-methylbutanoate. (R)-2,3-Dihydroxy-3-methylbutanoate + NADP+ <=> (S)-2-Acetolactate + NADPH + H+ (R04439, EC 1.1.1.86). Catalysed by ketol-acid reductoisomerase: 101304305.
- (R)-2,3-Dihydroxy-3-methylbutanoate => 3-Methyl-2-oxobutanoic acid. (R)-2,3-Dihydroxy-3-methylbutanoate <=> 3-Methyl-2-oxobutanoic acid + H2O (R04441, EC 4.2.1.9). Catalysed by dihydroxy-acid dehydratase: 101305611.
- Pantetheine => Pantetheine 4'-phosphate. ATP + Pantetheine <=> ADP + Pantetheine 4'-phosphate (R02971, EC 2.7.1.33). Catalysed by type II pantothenate kinase: 101307582.
- N-((R)-Pantothenoyl)-L-cysteine => (R)-4'-Phosphopantothenoyl-L-cysteine. ATP + N-((R)-Pantothenoyl)-L-cysteine <=> ADP + (R)-4'-Phosphopantothenoyl-L-cysteine (R04391, EC 2.7.1.33). Catalysed by type II pantothenate kinase: 101307582.

Modules complete in this genome:
- Valine/isoleucine biosynthesis, pyruvate => valine / 2-oxobutanoate => isoleucine (M00019)
- Pyrimidine degradation, uracil => beta-alanine, thymine => 3-aminoisobutanoate (M00046)
- Coenzyme A biosynthesis, pantothenate => CoA (M00120)
